L-asparagine biosynthesis II

Organism: Manihot esculenta
Source: CassavaCyc table of unknown date (computationally predicted pathway/genome database)

Reaction steps:
1. ATP + L-aspartate + ammonium => diphosphate + AMP + L-asparagine + H+ (EC 6.3.1.1; ASNSYNA-RXN)
   enzyme: asparagine synthetase, encoded by Manes.02G212800, Manes.05G109800, Manes.12G135000

Genes (3): Manes.02G212800, Manes.05G109800, Manes.12G135000

Identifier: ASPARAGINESYN-PWY
Synonyms: L-asparagine - L-aspartate pathway
Pathway class: L-asparagine Biosynthesis
Part of: superpathway of L-asparagine biosynthesis
Evidence in the reference record: experimental
